Organism: Coffea canephora
Source: MapMan bin assignment (PLAZA 5.0)

Genes assigned to this bin (3):
- Cc02_g06670
- Cc02_g13050
- Cc05_g06890

MapMan bin: Vesicle trafficking > post-Golgi trafficking > clathrin coated vesicle (CCV) machinery > clathrin triskelion structure > light chain
Identifier: 22.3.1.1.2
Parent bin: Vesicle trafficking > post-Golgi trafficking > clathrin coated vesicle (CCV) machinery > clathrin triskelion structure
